EMBL GEMs Rheinheimera salexigens KH87: Cell Envelope Biosynthesis
Organism: Rheinheimera salexigens KH87
106 reactions and 42 genes.
The model file names no subsystems; reactions are grouped by the subsystem or pathway that their identifiers have in BiGG, VMH, KEGG or MetaCyc, so a group may be only a fragment of its pathway.

1. 3-oxoacyl-[acyl-carrier-protein] reductase (n-C4:0), EC 1.1.1.100
   Acetoacetyl-ACP + H+ + NADPH ⇌ (3R)-3-Hydroxyacyl-[acyl-carrier protein] + NADP+  (cytosol)
   Genes: WP_070048781.1 or WP_070049134.1 or WP_070049577.1 or WP_070049776.1

2. 3-hydroxyacyl-[acyl-carrier-protein] dehydratase (n-C4:0), EC 4.2.1.58
   (3R)-3-Hydroxyacyl-[acyl-carrier protein] → But-2-enoyl-[acyl-carrier protein] + H2O  (cytosol)
   Genes: WP_070049260.1 or WP_070050122.1

3. Enoyl-[acyl-carrier-protein] reductase (NADH) (n-C4:0), EC 2.3.1.-
   But-2-enoyl-[acyl-carrier protein] + H+ + NADH → Butyryl-ACP (n-C4:0ACP) + NAD+  (cytosol)

4. 3-oxoacyl-[acyl-carrier-protein] synthase (n-C6:0), EC 2.3.1.86
   Butyryl-ACP (n-C4:0ACP) + H+ + Malonyl-[acyl-carrier protein] → 3-Oxohexanoyl-[acyl-carrier protein] + Acyl carrier protein + CO2  (cytosol)
   Genes: WP_070047976.1 or WP_070047979.1 or WP_070049067.1 or WP_070050080.1 or WP_070050776.1

5. 3-oxoacyl-[acyl-carrier-protein] reductase (n-C6:0), EC 2.3.1.86
   3-Oxohexanoyl-[acyl-carrier protein] + H+ + NADPH ⇌ (R)-3-Hydroxyhexanoyl-[acyl-carrier protein] + NADP+  (cytosol)
   Genes: WP_070048781.1 or WP_070049134.1 or WP_070049577.1 or WP_070049776.1

6. 3-hydroxyacyl-[acyl-carrier-protein] dehydratase (n-C6:0), EC 4.2.1.59
   (R)-3-Hydroxyhexanoyl-[acyl-carrier protein] → H2O + Trans-Hex-2-enoyl-[acyl-carrier protein]  (cytosol)
   Genes: WP_070049260.1 or WP_070050122.1

7. Enoyl-[acyl-carrier-protein] reductase (NADPH) (n-C6:0), EC 2.3.1.86
   H+ + NADPH + Trans-Hex-2-enoyl-[acyl-carrier protein] → Hexanoyl-ACP (n-C6:0ACP) + NADP+  (cytosol)

8. 3-oxoacyl-[acyl-carrier-protein] synthase (n-C8:0), EC 2.3.1.86
   H+ + Hexanoyl-ACP (n-C6:0ACP) + Malonyl-[acyl-carrier protein] → 3-Oxooctanoyl-[acyl-carrier protein] + Acyl carrier protein + CO2  (cytosol)
   Genes: WP_070047976.1 or WP_070047979.1 or WP_070049067.1 or WP_070050080.1 or WP_070050776.1

9. 3-oxoacyl-[acyl-carrier-protein] reductase (n-C8:0), EC 2.3.1.86
   3-Oxooctanoyl-[acyl-carrier protein] + H+ + NADPH ⇌ (R)-3-Hydroxyoctanoyl-[acyl-carrier protein] + NADP+  (cytosol)
   Genes: WP_070048781.1 or WP_070049134.1 or WP_070049577.1 or WP_070049776.1

10. 3-hydroxyacyl-[acyl-carrier-protein] dehydratase (n-C8:0), EC 4.2.1.59
   (R)-3-Hydroxyoctanoyl-[acyl-carrier protein] → H2O + Trans-Oct-2-enoyl-[acyl-carrier protein]  (cytosol)
   Genes: WP_070049260.1 or WP_070050122.1

11. Enoyl-[acyl-carrier-protein] reductase (NADH) (n-C8:0), EC 2.3.1.-
   H+ + NADH + Trans-Oct-2-enoyl-[acyl-carrier protein] → NAD+ + Octanoyl-ACP (n-C8:0ACP)  (cytosol)

12. 3-oxoacyl-[acyl-carrier-protein] synthase (n-C10:0), EC 2.3.1.86
   H+ + Malonyl-[acyl-carrier protein] + Octanoyl-ACP (n-C8:0ACP) → 3-Oxodecanoyl-[acyl-carrier protein] + Acyl carrier protein + CO2  (cytosol)
   Genes: WP_070047976.1 or WP_070047979.1 or WP_070049067.1 or WP_070050080.1 or WP_070050776.1

13. 3-oxoacyl-[acyl-carrier-protein] reductase (n-C10:0), EC 2.3.1.86
   3-Oxodecanoyl-[acyl-carrier protein] + H+ + NADPH ⇌ (R)-3-Hydroxydecanoyl-[acyl-carrier protein] + NADP+  (cytosol)
   Genes: WP_070048781.1 or WP_070049134.1 or WP_070049577.1 or WP_070049776.1

14. 3-hydroxyacyl-[acyl-carrier-protein] dehydratase (n-C10:0), EC 4.2.1.59
   (R)-3-Hydroxydecanoyl-[acyl-carrier protein] → H2O + Trans-Dec-2-enoyl-[acyl-carrier protein]  (cytosol)
   Genes: WP_070049260.1 or WP_070050122.1

15. Trans-2-decenoyl-ACP isomerase
   Trans-Dec-2-enoyl-[acyl-carrier protein] ⇌ Cis-dec-3-enoyl-[acyl-carrier protein] (n-C10:1)  (cytosol)
   Genes: WP_070049260.1

16. 3-oxoacyl-[acyl-carrier-protein] synthase (n-C12:1), EC 2.3.1.41
   Cis-dec-3-enoyl-[acyl-carrier protein] (n-C10:1) + H+ + Malonyl-[acyl-carrier protein] → 3-oxo-cis-dodec-5-enoyl-[acyl-carrier protein] + Acyl carrier protein + CO2  (cytosol)
   Genes: WP_070047979.1 or WP_070049067.1 or WP_070050080.1

17. 3-oxoacyl-[acyl-carrier-protein] reductase (n-C12:1), EC 1.1.1.100
   3-oxo-cis-dodec-5-enoyl-[acyl-carrier protein] + H+ + NADPH → (R)-3-hydroxy-cis-dodec-5-enoyl-[acyl-carrier protein] + NADP+  (cytosol)
   Genes: WP_070048781.1 or WP_070049134.1 or WP_070049577.1 or WP_070049776.1

18. 3-hydroxyacyl-[acyl-carrier-protein] dehydratase (n-C12:1), EC 4.2.1.61
   (R)-3-hydroxy-cis-dodec-5-enoyl-[acyl-carrier protein] → H2O + Trans-3-cis-5-dodecenoyl-[acyl-carrier protein]  (cytosol)
   Genes: WP_070049260.1 or WP_070050122.1

19. Enoyl-[acyl-carrier-protein] reductase (NADPH) (n-C12:1), EC 1.3.1.10
   H+ + NADPH + Trans-3-cis-5-dodecenoyl-[acyl-carrier protein] → Cis-dodec-5-enoyl-[acyl-carrier protein] (n-C12:1) + NADP+  (cytosol)

20. 3-oxoacyl-[acyl-carrier-protein] synthase (n-C14:1), EC 2.3.1.41
   Cis-dodec-5-enoyl-[acyl-carrier protein] (n-C12:1) + H+ + Malonyl-[acyl-carrier protein] → 3-oxo-cis-myristol-7-eoyl-[acyl-carrier protein] + Acyl carrier protein + CO2  (cytosol)
   Genes: WP_070047979.1 or WP_070049067.1 or WP_070050080.1

21. 3-oxoacyl-[acyl-carrier-protein] reductase (n-C14:1), EC 1.1.1.100
   3-oxo-cis-myristol-7-eoyl-[acyl-carrier protein] + H+ + NADPH → (R)-3-hydroxy-cis-myristol-7-eoyl-[acyl-carrier protein] + NADP+  (cytosol)
   Genes: WP_070048781.1 or WP_070049134.1 or WP_070049577.1 or WP_070049776.1

22. 3-hydroxyacyl-[acyl-carrier-protein] dehydratase (n-C14:1), EC 4.2.1.61
   (R)-3-hydroxy-cis-myristol-7-eoyl-[acyl-carrier protein] → H2O + Trans-3-cis-7-myristoleoyl-[acyl-carrier protein]  (cytosol)
   Genes: WP_070049260.1 or WP_070050122.1

23. Enoyl-[acyl-carrier-protein] reductase (NADH) (n-C14:1), EC 1.3.1.9
   H+ + NADH + Trans-3-cis-7-myristoleoyl-[acyl-carrier protein] → NAD+ + Cis-tetradec-7-enoyl-[acyl-carrier protein] (n-C14:1)  (cytosol)

24. 3-oxoacyl-[acyl-carrier-protein] synthase (n-C16:1), EC 2.3.1.41
   H+ + Malonyl-[acyl-carrier protein] + Cis-tetradec-7-enoyl-[acyl-carrier protein] (n-C14:1) → 3-oxo-cis-palm-9-eoyl-[acyl-carrier protein] + Acyl carrier protein + CO2  (cytosol)
   Genes: WP_070047979.1 or WP_070049067.1 or WP_070050080.1

25. 3-oxoacyl-[acyl-carrier-protein] reductase (n-C16:1), EC 1.1.1.100
   3-oxo-cis-palm-9-eoyl-[acyl-carrier protein] + H+ + NADPH → (R)-3-hydroxy-cis-palm-9-eoyl-[acyl-carrier protein] + NADP+  (cytosol)
   Genes: WP_070048781.1 or WP_070049134.1 or WP_070049577.1 or WP_070049776.1

26. 3-hydroxyacyl-[acyl-carrier-protein] dehydratase (n-C16:1), EC 4.2.1.61
   (R)-3-hydroxy-cis-palm-9-eoyl-[acyl-carrier protein] → H2O + Trans-3-cis-9-palmitoleoyl-[acyl-carrier protein]  (cytosol)
   Genes: WP_070049260.1 or WP_070050122.1

27. Enoyl-[acyl-carrier-protein] reductase (NADH) (n-C16:1), EC 1.3.1.9
   H+ + NADH + Trans-3-cis-9-palmitoleoyl-[acyl-carrier protein] → Cis-hexadec-9-enoyl-[acyl-carrier protein] (n-C16:1) + NAD+  (cytosol)

28. 3-oxoacyl-[acyl-carrier-protein] synthase (n-C18:1), EC 2.3.1.179
   H+ + Cis-hexadec-9-enoyl-[acyl-carrier protein] (n-C16:1) + Malonyl-[acyl-carrier protein] → 3-oxo-cis-vacc-11-enoyl-[acyl-carrier protein] + Acyl carrier protein + CO2  (cytosol)
   Genes: WP_070047979.1 or WP_070049067.1 or WP_070050080.1 or WP_070050776.1

29. 3-oxoacyl-[acyl-carrier-protein] reductase (n-C18:1), EC 1.1.1.100
   3-oxo-cis-vacc-11-enoyl-[acyl-carrier protein] + H+ + NADPH → (R)-3-hydroxy-cis-vacc-11-enoyl-[acyl-carrier protein] + NADP+  (cytosol)
   Genes: WP_070048781.1 or WP_070049134.1 or WP_070049577.1 or WP_070049776.1

30. 3-hydroxyacyl-[acyl-carrier-protein] dehydratase (n-C18:1), EC 4.2.1.61
   (R)-3-hydroxy-cis-vacc-11-enoyl-[acyl-carrier protein] → H2O + Trans-3-cis-11-vacceoyl-[acyl-carrier protein]  (cytosol)
   Genes: WP_070049260.1 or WP_070050122.1

31. Enoyl-[acyl-carrier-protein] reductase (NADPH) (n-C18:1), EC 1.3.1.10
   H+ + NADPH + Trans-3-cis-11-vacceoyl-[acyl-carrier protein] → NADP+ + Cis-octadec-11-enoyl-[acyl-carrier protein] (n-C18:1)  (cytosol)

32. Acyl-[acyl-carrier-protein] synthetase (n-C14:0), EC 6.2.1.20
   Acyl carrier protein + ATP + Tetradecanoate (n-C14:0) → AMP + Myristoyl-ACP (n-C14:0ACP) + Diphosphate  (cytosol)
   Genes: WP_070050227.1

33. 3-oxoacyl-[acyl-carrier-protein] synthase (n-C16:0), EC 2.3.1.86
   H+ + Malonyl-[acyl-carrier protein] + Myristoyl-ACP (n-C14:0ACP) → 3-Oxohexadecanoyl-[acyl-carrier protein] + Acyl carrier protein + CO2  (cytosol)
   Genes: WP_070047976.1 or WP_070047979.1 or WP_070049067.1 or WP_070050080.1 or WP_070050776.1

34. 3-oxoacyl-[acyl-carrier-protein] reductase (n-C16:0), EC 2.3.1.86
   3-Oxohexadecanoyl-[acyl-carrier protein] + H+ + NADPH ⇌ R-3-hydroxypalmitoyl-[acyl-carrier protein] + NADP+  (cytosol)
   Genes: WP_070048781.1 or WP_070049134.1 or WP_070049577.1 or WP_070049776.1

35. 3-hydroxyacyl-[acyl-carrier-protein] dehydratase (n-C16:0), EC 4.2.1.59
   R-3-hydroxypalmitoyl-[acyl-carrier protein] → H2O + Trans-Hexadec-2-enoyl-[acyl-carrier protein]  (cytosol)
   Genes: WP_070049260.1 or WP_070050122.1

36. Enoyl-[acyl-carrier-protein] reductase (NADPH) (n-C16:0), EC 1.3.1.10
   H+ + NADPH + Trans-Hexadec-2-enoyl-[acyl-carrier protein] → NADP+ + Palmitoyl-ACP (n-C16:0ACP)  (cytosol)

37. 3-oxoacyl-[acyl-carrier-protein] synthase (n-C18:0), EC 2.3.1.41
   H+ + Malonyl-[acyl-carrier protein] + Palmitoyl-ACP (n-C16:0ACP) → 3-Oxooctadecanoyl-[acyl-carrier protein] + Acyl carrier protein + CO2  (cytosol)
   Genes: WP_070047979.1 or WP_070049067.1 or WP_070050080.1 or WP_070050776.1

38. 3-oxoacyl-[acyl-carrier-protein] reductase (n-C18:0), EC 1.1.1.100
   3-Oxooctadecanoyl-[acyl-carrier protein] + H+ + NADPH ⇌ (R)-3-Hydroxyoctadecanoyl-[acyl-carrier protein] + NADP+  (cytosol)
   Genes: WP_070048781.1 or WP_070049134.1 or WP_070049577.1 or WP_070049776.1

39. 3-hydroxyacyl-[acyl-carrier-protein] dehydratase (n-C18:0), EC 4.2.1.61
   (R)-3-Hydroxyoctadecanoyl-[acyl-carrier protein] → H2O + Trans-octadec-2-enoyl-[acyl-carrier protein]  (cytosol)
   Genes: WP_070049260.1 or WP_070050122.1

40. Enoyl-[acyl-carrier-protein] reductase (NADPH) (n-C18:0), EC 1.3.1.10
   H+ + NADPH + Trans-octadec-2-enoyl-[acyl-carrier protein] → NADP+ + Octadecanoyl-ACP (n-C18:0ACP)  (cytosol)

41. Acyl-[acyl-carrier-protein] synthetase  (n-C14:1), EC 6.2.1.20
   Acyl carrier protein + ATP + Tetradecenoate (n-C14:1) → AMP + Diphosphate + Cis-tetradec-7-enoyl-[acyl-carrier protein] (n-C14:1)  (cytosol)
   Genes: WP_070050227.1

42. Acyl-[acyl-carrier-protein] synthetase  (n-C16:0), EC 6.2.1.20
   Acyl carrier protein + ATP + Hexadecanoate (n-C16:0) → AMP + Palmitoyl-ACP (n-C16:0ACP) + Diphosphate  (cytosol)
   Genes: WP_070050227.1

43. Acyl-[acyl-carrier-protein] synthetase  (n-C16:1)
   Acyl carrier protein + ATP + Hexadecenoate (n-C16:1) → AMP + Cis-hexadec-9-enoyl-[acyl-carrier protein] (n-C16:1) + Diphosphate  (cytosol)
   Genes: WP_070050227.1

44. Acyl-[acyl-carrier-protein] synthetase  (n-C18:1)
   Acyl carrier protein + ATP + Octadecenoate (n-C18:1) → AMP + Cis-octadec-11-enoyl-[acyl-carrier protein] (n-C18:1) + Diphosphate  (cytosol)
   Genes: WP_070050227.1

45. Acyl-[acyl-carrier-protein] synthetase  (n-C18:0), EC 6.2.1.20
   Acyl carrier protein + ATP + Octadecanoate (n-C18:0) → AMP + Octadecanoyl-ACP (n-C18:0ACP) + Diphosphate  (cytosol)
   Genes: WP_070050227.1

46. Acyl-[acyl-carrier-protein] synthetase  (n-C12:0), EC 6.2.1.
   Acyl carrier protein + ATP + Dodecanoate (n-C12:0) → AMP + Dodecanoyl-ACP (n-C12:0ACP) + Diphosphate  (cytosol)
   Genes: WP_070050227.1

47. 3-oxoacyl-[acyl-carrier-protein] synthase (n-C14:0), EC 2.3.1.86
   Dodecanoyl-ACP (n-C12:0ACP) + H+ + Malonyl-[acyl-carrier protein] → 3-Oxotetradecanoyl-[acyl-carrier protein] + Acyl carrier protein + CO2  (cytosol)
   Genes: WP_070047976.1 or WP_070047979.1 or WP_070049067.1 or WP_070050080.1 or WP_070050776.1

48. 3-oxoacyl-[acyl-carrier-protein] reductase (n-C14:0), EC 2.3.1.86
   3-Oxotetradecanoyl-[acyl-carrier protein] + H+ + NADPH ⇌ (R)-3-Hydroxytetradecanoyl-[acyl-carrier protein] + NADP+  (cytosol)
   Genes: WP_070048781.1 or WP_070049134.1 or WP_070049577.1 or WP_070049776.1

49. 3-hydroxyacyl-[acyl-carrier-protein] dehydratase (n-C14:0), EC 4.2.1.59
   (R)-3-Hydroxytetradecanoyl-[acyl-carrier protein] → H2O + Trans-Tetradec-2-enoyl-[acyl-carrier protein]  (cytosol)
   Genes: WP_070049260.1 or WP_070050122.1

50. Enoyl-[acyl-carrier-protein] reductase (NADPH) (n-C14:0), EC 2.3.1.86
   H+ + NADPH + Trans-Tetradec-2-enoyl-[acyl-carrier protein] → Myristoyl-ACP (n-C14:0ACP) + NADP+  (cytosol)

51. Acyl-[acyl-carrier-protein] synthetase  (n-C10:0), EC 6.2.1.20
   Acyl carrier protein + ATP + Decanoate (n-C10:0) → AMP + Decanoyl-ACP (n-C10:0ACP) + Diphosphate  (cytosol)
   Genes: WP_070050227.1

52. 3-oxoacyl-[acyl-carrier-protein] synthase (n-C12:0), EC 2.3.1.86
   Decanoyl-ACP (n-C10:0ACP) + H+ + Malonyl-[acyl-carrier protein] → 3-Oxododecanoyl-[acyl-carrier protein] + Acyl carrier protein + CO2  (cytosol)
   Genes: WP_070047976.1 or WP_070047979.1 or WP_070049067.1 or WP_070050080.1 or WP_070050776.1

53. 3-oxoacyl-[acyl-carrier-protein] reductase (n-C12:0), EC 2.3.1.86
   3-Oxododecanoyl-[acyl-carrier protein] + H+ + NADPH ⇌ (R)-3-Hydroxydodecanoyl-[acyl-carrier protein] + NADP+  (cytosol)
   Genes: WP_070048781.1 or WP_070049134.1 or WP_070049577.1 or WP_070049776.1

54. 3-hydroxyacyl-[acyl-carrier-protein] dehydratase (n-C12:0), EC 4.2.1.59
   (R)-3-Hydroxydodecanoyl-[acyl-carrier protein] → H2O + Trans-Dodec-2-enoyl-[acyl-carrier protein]  (cytosol)
   Genes: WP_070049260.1 or WP_070050122.1

55. Enoyl-[acyl-carrier-protein] reductase (NADH) (n-C12:0), EC 2.3.1.-
   H+ + NADH + Trans-Dodec-2-enoyl-[acyl-carrier protein] → Dodecanoyl-ACP (n-C12:0ACP) + NAD+  (cytosol)

56. Acyl-[acyl-carrier-protein] synthetase  (n-C8:0), EC 6.2.1.
   Acyl carrier protein + ATP + Octanoate (n-C8:0) → AMP + Octanoyl-ACP (n-C8:0ACP) + Diphosphate  (cytosol)
   Genes: WP_070050227.1

57. D-alanine-D-alanine ligase (reversible), EC 6.3.2.4
   2 D-Alanine + ATP ⇌ ADP + D-Alanyl-D-alanine + H+ + Phosphate  (cytosol)
   Genes: WP_070048466.1

58. UDP-N-acetylmuramoyl-L-alanyl-D-glutamyl-meso-2,6-diaminopimeloyl-D-alanyl-D-alanine synthetase, EC 6.3.2.10
   D-Alanyl-D-alanine + ATP + UDP-N-acetylmuramoyl-L-alanyl-D-gamma-glutamyl-meso-2,6-diaminopimelate → ADP + H+ + Phosphate + UDP-N-acetylmuramoyl-L-alanyl-D-glutamyl-meso-2,6-diaminopimeloyl-D-alanyl-D-alanine  (cytosol)
   Genes: WP_070048461.1

59. Phospho-N-acetylmuramoyl-pentapeptide-transferase (meso-2,6-diaminopimelate), EC 2.7.8.13
   Undecaprenyl phosphate + UDP-N-acetylmuramoyl-L-alanyl-D-glutamyl-meso-2,6-diaminopimeloyl-D-alanyl-D-alanine → Undecaprenyl-diphospho-N-acetylmuramoyl-L-alanyl-D-glutamyl-meso-2,6-diaminopimeloyl-D-alanyl-D-alanine + UMP  (cytosol)
   Genes: WP_070048462.1

60. UDP-N-acetylglucosamine-N-acetylmuramyl-(pentapeptide)pyrophosphoryl-undecaprenol N-acetylglucosamine transferase, EC 2.4.1.227
   UDP-N-acetyl-D-glucosamine + Undecaprenyl-diphospho-N-acetylmuramoyl-L-alanyl-D-glutamyl-meso-2,6-diaminopimeloyl-D-alanyl-D-alanine → H+ + Undecaprenyl-diphospho-N-acetylmuramoyl-(N-acetylglucosamine)-L-ala-D-glu-meso-2,6-diaminopimeloyl-D-ala-D-ala + UDP  (cytosol)
   Genes: WP_070050647.1

61. Fatty-acid-CoA ligase (decanoate transport via vectoral Co-A coupling)
   ATP [cytosol] + CoA [cytosol] + Decanoate (n-C10:0) [periplasm] + H+ [periplasm] → AMP [cytosol] + Decanoyl-CoA (n-C10:0CoA) [cytosol] + H+ [cytosol] + Diphosphate [cytosol]
   Genes: WP_070048927.1

62. Fatty-acid-CoA thioesterase (decanoate), EC 3.1.2.2
   Decanoyl-CoA (n-C10:0CoA) + H2O → CoA + Decanoate (n-C10:0) + H+  (cytosol)
   Genes: WP_070047792.1

63. Fatty-acid-CoA ligase (dodecanoate transport via vectoral Co-A coupling)
   ATP [cytosol] + CoA [cytosol] + Dodecanoate (n-C12:0) [periplasm] + H+ [periplasm] → AMP [cytosol] + Dodecanoyl-CoA (n-C12:0CoA) [cytosol] + H+ [cytosol] + Diphosphate [cytosol]
   Genes: WP_070048927.1

64. Fatty-acid-CoA thioesterase (dodecanoate), EC 3.1.2.2
   Dodecanoyl-CoA (n-C12:0CoA) + H2O → CoA + Dodecanoate (n-C12:0) + H+  (cytosol)
   Genes: WP_070047792.1

65. Fatty-acid-CoA ligase (tetradecanoate transport via vectoral Co-A coupling)
   ATP [cytosol] + CoA [cytosol] + H+ [periplasm] + Tetradecanoate (n-C14:0) [periplasm] → AMP [cytosol] + H+ [cytosol] + Diphosphate [cytosol] + Tetradecanoyl-CoA (n-C14:0CoA) [cytosol]
   Genes: WP_070048927.1

66. Fatty-acid-CoA thioesterase (tetradecanoate), EC 3.1.2.2
   H2O + Tetradecanoyl-CoA (n-C14:0CoA) → CoA + H+ + Tetradecanoate (n-C14:0)  (cytosol)
   Genes: WP_070047792.1 or WP_070048041.1

67. Fatty-acid-CoA ligase (tetradecenoate transport via vectoral Co-A coupling)
   ATP [cytosol] + CoA [cytosol] + H+ [periplasm] + Tetradecenoate (n-C14:1) [periplasm] → AMP [cytosol] + H+ [cytosol] + Diphosphate [cytosol] + Tetradecenoyl-CoA (n-C14:1CoA) [cytosol]
   Genes: WP_070048927.1

68. Fatty-acid-CoA thioesterase (tetradecenoate)
   H2O + Tetradecenoyl-CoA (n-C14:1CoA) → CoA + H+ + Tetradecenoate (n-C14:1)  (cytosol)
   Genes: WP_070047792.1

69. Fatty-acid-CoA ligase (hexadecanoate transport via vectoral Co-A coupling)
   ATP [cytosol] + CoA [cytosol] + H+ [periplasm] + Hexadecanoate (n-C16:0) [periplasm] → AMP [cytosol] + H+ [cytosol] + Palmitoyl-CoA (n-C16:0CoA) [cytosol] + Diphosphate [cytosol]
   Genes: WP_070048927.1

70. Fatty-acid-CoA thioesterase (hexadecanoate), EC 3.1.2.22
   H2O + Palmitoyl-CoA (n-C16:0CoA) → CoA + H+ + Hexadecanoate (n-C16:0)  (cytosol)
   Genes: WP_070047792.1 or WP_070048041.1

71. Fatty-acid-CoA ligase (hexadecenoate transport via vectoral Co-A coupling)
   ATP [cytosol] + CoA [cytosol] + H+ [periplasm] + Hexadecenoate (n-C16:1) [periplasm] → AMP [cytosol] + H+ [cytosol] + Hexadecenoyl-CoA (n-C16:1CoA) [cytosol] + Diphosphate [cytosol]
   Genes: WP_070048927.1

72. Fatty-acid-CoA thioesterase (hexadecenoate)
   H2O + Hexadecenoyl-CoA (n-C16:1CoA) → CoA + H+ + Hexadecenoate (n-C16:1)  (cytosol)
   Genes: WP_070047792.1 or WP_070048041.1

73. Fatty-acid-CoA ligase (octadecanoate transport via vectoral Co-A coupling)
   ATP [cytosol] + CoA [cytosol] + H+ [periplasm] + Octadecanoate (n-C18:0) [periplasm] → AMP [cytosol] + H+ [cytosol] + Diphosphate [cytosol] + Stearoyl-CoA (n-C18:0CoA) [cytosol]
   Genes: WP_070048927.1

74. Fatty-acid-CoA thioesterase (octadecanoate), EC 3.1.2.2
   H2O + Stearoyl-CoA (n-C18:0CoA) → CoA + H+ + Octadecanoate (n-C18:0)  (cytosol)
   Genes: WP_070047792.1

75. Fatty-acid-CoA ligase (octadecenoate transport via vectoral Co-A coupling)
   ATP [cytosol] + CoA [cytosol] + H+ [periplasm] + Octadecenoate (n-C18:1) [periplasm] → AMP [cytosol] + H+ [cytosol] + Octadecenoyl-CoA (n-C18:1CoA) [cytosol] + Diphosphate [cytosol]
   Genes: WP_070048927.1

76. Fatty-acid-CoA thioesterase (octadecenoate)
   H2O + Octadecenoyl-CoA (n-C18:1CoA) → CoA + H+ + Octadecenoate (n-C18:1)  (cytosol)
   Genes: WP_070047792.1

77. Fatty-acid-CoA ligase (hexanoate transport via vectoral Co-A coupling)
   ATP [cytosol] + CoA [cytosol] + H+ [periplasm] + Hexanoate (n-C6:0) [periplasm] → AMP [cytosol] + H+ [cytosol] + Hexanoyl-CoA (n-C6:0CoA) [cytosol] + Diphosphate [cytosol]
   Genes: WP_070048927.1

78. Fatty-acid-CoA thioesterase (hexanoate)
   H2O + Hexanoyl-CoA (n-C6:0CoA) → CoA + H+ + Hexanoate (n-C6:0)  (cytosol)
   Genes: WP_070047792.1

79. Fatty-acid-CoA ligase (octanoate transport via vectoral Co-A coupling)
   ATP [cytosol] + CoA [cytosol] + H+ [periplasm] + Octanoate (n-C8:0) [periplasm] → AMP [cytosol] + H+ [cytosol] + Octanoyl-CoA (n-C8:0CoA) [cytosol] + Diphosphate [cytosol]
   Genes: WP_070048927.1

80. Fatty-acid-CoA thioesterase (octanoate)
   H2O + Octanoyl-CoA (n-C8:0CoA) → CoA + H+ + Octanoate (n-C8:0)  (cytosol)
   Genes: WP_070047792.1

81. Glucosamine-1-phosphate N-acetyltransferase, EC 2.3.1.157
   Acetyl-CoA + D-Glucosamine 1-phosphate → N-Acetyl-D-glucosamine 1-phosphate + CoA + H+  (cytosol)
   Genes: WP_070047908.1

82. UDP-N-acetylglucosamine diphosphorylase, EC 2.7.7.23
   N-Acetyl-D-glucosamine 1-phosphate + H+ + UTP → Diphosphate + UDP-N-acetyl-D-glucosamine  (cytosol)
   Genes: WP_070047908.1

83. UDP-N-acetylglucosamine 1-carboxyvinyltransferase, EC 2.5.1.7
   Phosphoenolpyruvate + UDP-N-acetyl-D-glucosamine → Phosphate + UDP-N-acetyl-3-O-(1-carboxyvinyl)-D-glucosamine  (cytosol)
   Genes: WP_070048172.1

84. UDP-N-acetylenolpyruvoylglucosamine reductase, EC 1.3.1.98
   H+ + NADPH + UDP-N-acetyl-3-O-(1-carboxyvinyl)-D-glucosamine → NADP+ + UDP-N-acetylmuramate  (cytosol)
   Genes: WP_070047734.1

85. UDP-N-acetylmuramoyl-L-alanine synthetase, EC 6.3.2.8
   L-Alanine + ATP + UDP-N-acetylmuramate → ADP + H+ + Phosphate + UDP-N-acetylmuramoyl-L-alanine  (cytosol)
   Genes: WP_070048465.1

86. UDP-N-acetylmuramoyl-L-alanyl-D-glutamate synthetase, EC 6.3.2.9
   ATP + D-Glutamate + UDP-N-acetylmuramoyl-L-alanine → ADP + H+ + Phosphate + UDP-N-acetylmuramoyl-L-alanyl-D-glutamate  (cytosol)
   Genes: WP_070048463.1

87. UDP-N-acetylmuramoyl-L-alanyl-D-glutamyl-meso-2,6-diaminopimelate synthetase, EC 6.3.2.13
   Meso-2,6-Diaminoheptanedioate + ATP + UDP-N-acetylmuramoyl-L-alanyl-D-glutamate → ADP + H+ + Phosphate + UDP-N-acetylmuramoyl-L-alanyl-D-gamma-glutamyl-meso-2,6-diaminopimelate  (cytosol)
   Genes: WP_070048460.1

88. Alpha-D-glucose cytidylyltransferase, EC 2.7.7.33
   CTP + D-Glucose 1-phosphate + H+ ⇌ Diphosphate + CDP-glucose  (cytosol)

89. CDP glucose 4 6 dehydratase, EC 4.2.1.45
   CDP-glucose → H2O + CDP-4-dehydro-6-deoxy-D-glucose  (cytosol)

90. CDP 4 dehydro 6 deoxyglucose reductase
   H+ + NADH + CDP-4-dehydro-6-deoxy-D-glucose → H2O + NAD+ + CDP-4-dehydro-3-6-dideoxy-D-glucose  (cytosol)

91. CDP abequose synthase
   H+ + NADH + CDP-4-dehydro-3-6-dideoxy-D-glucose → NAD+ + CDP-abequose  (cytosol)

92. Glucose-1-phosphate thymidylyltransferase, EC 2.7.7.24
   DTTP + D-Glucose 1-phosphate + H+ → DTDPglucose + Diphosphate  (cytosol)
   Genes: WP_070048776.1 or WP_070050697.1

93. DTDPglucose 4,6-dehydratase, EC 4.2.1.46
   DTDPglucose → DTDP-4-dehydro-6-deoxy-D-glucose + H2O  (cytosol)
   Genes: WP_070048775.1 or WP_070049845.1 or WP_083256568.1

94. DTDP-4-dehydrorhamnose 3,5-epimerase, EC 5.1.3.13
   DTDP-4-dehydro-6-deoxy-D-glucose → DTDP-4-dehydro-6-deoxy-L-mannose  (cytosol)
   Genes: WP_070048768.1

95. DTDP-4-dehydrorhamnose reductase, EC 1.1.1.133
   DTDP-4-dehydro-6-deoxy-L-mannose + H+ + NADPH → DTDP-L-rhamnose + NADP+  (cytosol)
   Genes: WP_070048769.1

96. UTP-glucose-1-phosphate uridylyltransferase (irreversible), EC 2.7.7.9
   D-Glucose 1-phosphate + H+ + UTP → Diphosphate + UDPglucose  (cytosol)

97. UDPglucose 6-dehydrogenase, EC 1.1.1.22
   H2O + 2 NAD+ + UDPglucose → 3 H+ + 2 NADH + UDP-D-glucuronate  (cytosol)
   Genes: WP_070048795.1

98. Glutamine-fructose-6-phosphate transaminase, EC 2.6.1.16
   D-Fructose 6-phosphate + L-Glutamine → D-Glucosamine 6-phosphate + L-Glutamate  (cytosol)
   Genes: WP_070047912.1 or WP_070048312.1

99. Phosphoglucosamine mutase, EC 5.4.2.10
   D-Glucosamine 1-phosphate ⇌ D-Glucosamine 6-phosphate  (cytosol)
   Genes: WP_070049362.1 or WP_070050215.1

100. Myo-inositol 1-phosphatase, EC 3.1.3.25
   H2O + 1D-myo-Inositol 1-phosphate → Myo-Inositol + Phosphate  (cytosol)
   Genes: WP_070050351.1

101. O-antigen Acetyl-Transferase
   Acetyl-CoA + Undecaprenyl diphosphate galactose-rhamnose-mannose-abequose → CoA + Undecaprenyl diphosphate galactose-rhamnose-mannose-abequose-acetyl  (cytosol)

102. Phospholipase A (phosphatidylglycerol)
   H2O + 0.02 Phosphatidylglycerol (Ecoli) → H+ + 0.36 Hexadecanoate (n-C16:0) + 0.07 Hexadecenoate (n-C16:1) + 0.5 Octadecenoate (n-C18:1) + 0.02 Tetradecanoate (n-C14:0) + 0.05 Tetradecenoate (n-C14:1) + 0.02 Acyl-glycerophosphoglycerol (E.coli)  (cytosol)
   Genes: WP_070047718.1

103. Lysophospholipase L (acyl-glycerophosphoglycerol)
   H2O + 0.02 Acyl-glycerophosphoglycerol (E.coli) → Glycerophosphoglycerol + H+ + 0.36 Hexadecanoate (n-C16:0) + 0.07 Hexadecenoate (n-C16:1) + 0.5 Octadecenoate (n-C18:1) + 0.02 Tetradecanoate (n-C14:0) + 0.05 Tetradecenoate (n-C14:1)  (cytosol)

104. Undecaprenyl-diphosphatase
   H2O + Undecaprenyl diphosphate → H+ + Phosphate + Undecaprenyl phosphate  (cytosol)
   Genes: WP_070048093.1 or WP_070050416.1

105. GDP-mannose phyrophosphatase, EC 3.6.1.21
   GDP-D-mannose + H2O → GMP + 2 H+ + D-Mannose 1-phosphate  (cytosol)

106. Mannose-1-phosphate guanylyltransferase (GDP), EC 2.7.7.22
   GDP + H+ + D-Mannose 1-phosphate → GDP-D-mannose + Phosphate  (cytosol)
   Genes: WP_070049952.1